L-valine degradation in Rhodobacter xanthinilyticus

Class: Amino-acid degradation. Proteins placed by automatic annotation (unreviewed entries).

Member: 3-hydroxyisobutyrate dehydrogenase (EC 1.1.1.31). Genes: LPB142_10550 (A0A1D9MCX8)
  3-hydroxy-2-methylpropanoate + NAD(+) = 2-methyl-3-oxopropanoate + NADH + H(+) [RHEA:17681]
